Organism: Theobroma cacao. Proteins placed by automatic annotation (unreviewed entries).

Member: succinate-semialdehyde dehydrogenase (NAD(+)) (EC 1.2.1.24); succinate-semialdehyde dehydrogenase [NAD(P)(+)] (EC 1.2.1.16). Genes: TCM_033675 (A0A061FBA3)
  succinate semialdehyde + NAD(+) + H2O = succinate + NADH + 2 H(+) [RHEA:13217]

Pathway: 4-aminobutanoate degradation (amino-acid degradation) in Theobroma cacao.
